Organism: Oryza sativa Kitaake
Source: MapMan bin assignment (PLAZA 5.0)

Component EAF1 (2):
OsKitaake05g285800, OsKitaake08g052000

Component TRA1 (1):
OsKitaake07g250200

MapMan bin: Chromatin organisation > post-translational histone modification > histone acetylation > NuA4 histone acetyltransferase complex > assembly platform
Identifier: 12.3.1.1.2
Parent bin: Chromatin organisation > post-translational histone modification > histone acetylation > NuA4 histone acetyltransferase complex
Child terms with annotated genes: Chromatin organisation > post-translational histone modification > histone acetylation > NuA4 histone acetyltransferase complex > assembly platform > platform component EAF1 (2); Chromatin organisation > post-translational histone modification > histone acetylation > NuA4 histone acetyltransferase complex > assembly platform > assembly platform component TRA1 (1)
